Transferases: transferring aldehyde or ketonic groups (EC 2.2) in the metabolic network rhea_BACSU of Bacillus subtilis (strain 168)

- 2-succinyl-5-enolpyruvyl-6-hydroxy-3-cyclohexene-1-carboxylic-acid synthase: 2-oxoglutarate + H(+) + isochorismate <=> CO2 + 5-enolpyruvoyl-6-hydroxy-2-succinyl-cyclohex-3-ene-1-carboxylate [generic compartment 1]. Genes: menD. EC 2.2.1.9
- acetolactate synthase: (2S)-2-acetolactate + CO2 <=> H(+) + 2 pyruvate [generic compartment 1]. Genes: alsS or ilvB or ilvH. EC 2.2.1.6
- transaldolase: beta-D-fructose 6-phosphate + D-erythrose 4-phosphate <=> D-glyceraldehyde 3-phosphate + D-sedoheptulose 7-phosphate [generic compartment 1]. Genes: tal. EC 2.2.1.2
- transketolase: aldehydo-D-ribose 5-phosphate + D-xylulose 5-phosphate <=> D-glyceraldehyde 3-phosphate + D-sedoheptulose 7-phosphate [generic compartment 1]. Genes: tktA. EC 2.2.1.1
- 1-deoxy-D-xylulose-5-phosphate synthase: D-glyceraldehyde 3-phosphate + H(+) + pyruvate <=> CO2 + 1-deoxy-D-xylulose 5-phosphate [generic compartment 1]. Genes: dxs. EC 2.2.1.7
